Organism: Solanum tuberosum
Source: MapMan bin assignment (Mercator4 v7, UniTato)

Genes assigned to this bin (4):
Soltu.DM.02G010550 Soltu.DM.06G019840 Soltu.DM.07G027730 Soltu.DM.10G001030

MapMan bin: 6 > 2 > 2 > 1
Identifier: 6.2.2.1
Parent bin: 6 > 2 > 2
